Organism: Photorhabdus namnaonensis. Proteins placed by automatic annotation (unreviewed entries).

Sub-pathway: D-glyceraldehyde 3-phosphate and pyruvate from 2-dehydro-3-deoxy-D-gluconate
Step 2 of 2: 2-dehydro-3-deoxy-phosphogluconate aldolase (EC 4.1.2.14); 2-dehydro-3-deoxy-phosphogluconate/2-dehydro-3-deoxy-6-phosphogalactonate aldolase (EC 4.1.2.55). Genes: eda (Phpb_02916, A0A1B8YFU5)
  2-dehydro-3-deoxy-6-phospho-D-gluconate = D-glyceraldehyde 3-phosphate + pyruvate [RHEA:17089]

Pathway: 2-dehydro-3-deoxy-D-gluconate degradation (carbohydrate acid metabolism) in Photorhabdus namnaonensis.
